Organism: Rattus norvegicus (translated from human by orthology)
Modification: phosphorylation

Substrates and sites (the sources may list a subunit or partner of the modifying enzyme):
A6HIS0: Ser157 [HPRD, PhosphoSite, phosphoELM]; Ser161 [HPRD, PhosphoSite]
Alox5: Ser271 [SIGNOR; PMID 18978352]
App: Thr729 [PhosphoSite]
Asic1: Ser476 [PhosphoSite]; Ser477 [PhosphoSite]
Atp2a2: Ser38 [HPRD, KEA, PhosphoSite, SIGNOR, phosphoELM; PMID 7929371]; Ser38 [PhosphoSite]
Becn1: Ser91 [PhosphoSite]; Ser94 [PhosphoSite]
C0JPT7: Ser2515 [HPRD, KEA, PhosphoSite, phosphoELM; PMID 11290523]
Cacna1b: Ser2117 [SIGNOR; PMID 16982421]
Cacna1c: Thr1603 [PhosphoSite]
Cacna1s: Ser862 [SIGNOR; PMID 20937870]
Cacnb2: Thr549 [PhosphoSite]
Cald1: Ser382 [SIGNOR; PMID 2170388]; Ser395 [SIGNOR; PMID 2170388]
[this protein]: Thr253 [PhosphoSite]; Ser279 [PhosphoSite]; Thr286 [HPRD, KEA, PhosphoSite, SIGNOR, phosphoELM; PMID 10087064, 16126727, 16172120, 9452388, 1849884]; Thr286 [PhosphoSite, SIGNOR; PMID 1849884]; Thr305 [HPRD, KEA, PhosphoSite, SIGNOR; PMID 12408851, 1324926]; Thr305 [PhosphoSite, SIGNOR; PMID 1324926]; Thr306 [KEA, PhosphoSite, SIGNOR; PMID 12408851, 1324926]; Thr306 [PhosphoSite, SIGNOR; PMID 1324926]; Ser314 [SIGNOR; PMID 1324926]; Ser314 [PhosphoSite, SIGNOR; PMID 1324926]
Camk2b: Thr254 [PhosphoSite]; Thr287 [PhosphoSite]; Ser315 [PhosphoSite]
Camk4: Ser332 [PhosphoSite]; Ser333 [PhosphoSite]; Ser337 [PhosphoSite]; Ser337 [KEA; PMID 8636117]; Ser341 [PhosphoSite]; Ser341 [KEA; PMID 8636117]
Cd44: Ser467 [SIGNOR; PMID 11463356, 9580567]; Ser467 [HPRD, PhosphoSite, SIGNOR, phosphoELM; PMID 11463356, 9580567]
Cdkn1b: Ser10 [HPRD, PhosphoSite, phosphoELM]
Cebpb: Ser277 [SIGNOR; PMID 1314426]; Ser277 [SIGNOR; PMID 1314426]
Chat: Thr466 [SIGNOR; PMID 12486117]
Clcn3: Ser51 [KEA, phosphoELM; PMID 14754994]; Ser109 [KEA, PhosphoSite, SIGNOR, phosphoELM; PMID 14754994]
Cpeb1: Thr171 [PhosphoSite]
Creb1: Ser133 [PhosphoSite]; Ser133 [KEA; PMID 11018520, 11160957, 11175347, 11698596, 11909979, 11969286, 12235136, 12356771, 15733869, 7958915, 8688081, 8887554, 9528766, 9687510, 9829964]; Ser142 [PhosphoSite, SIGNOR; PMID 11013247, 11970864, 9668047]; Ser142 [KEA, SIGNOR; PMID 7958915, 11013247, 11970864, 9668047]
Ctnnb1: Ser552 [HPRD, PhosphoSite, phosphoELM]
Cyld: Ser359 [SIGNOR; PMID 24614225]; Ser415 [PhosphoSite]; Ser769 [SIGNOR; PMID 24614225]
Dagla: Ser784 [PhosphoSite, SIGNOR; PMID 23502535]; Ser808 [PhosphoSite, SIGNOR; PMID 23502535]
Dlg1: Ser39 [PhosphoSite]; Ser232 [PhosphoSite, SIGNOR; PMID 12933808]; Ser232 [HPRD, SIGNOR, phosphoELM; PMID 12933808]
Dlg4: Ser73 [PhosphoSite]; Ser73 [PhosphoSite]
Dlgap1: Ser362 [SIGNOR; PMID 23143515]; Ser389 [PhosphoSite]; Ser691 [PhosphoSite]; Ser947 [PhosphoSite]
Dlgap2: Ser1012 [PhosphoSite]
Dlgap3: Ser930 [PhosphoSite]
Ets1: Ser251 [HPRD, KEA, PhosphoSite, SIGNOR, phosphoELM; PMID 12475968]; Ser251 [SIGNOR; PMID 12475968]; Ser257 [SIGNOR; PMID 12475968]; Ser282 [HPRD, KEA, PhosphoSite, SIGNOR, phosphoELM; PMID 12475968]; Ser282 [SIGNOR; PMID 12475968]; Ser285 [HPRD, KEA, PhosphoSite, SIGNOR, phosphoELM; PMID 12475968]; Ser285 [SIGNOR; PMID 12475968]
Fbxo43: Ser194 [SIGNOR; PMID 16407128]
Fosb: Ser27 [PhosphoSite]; Thr149 [PhosphoSite]
Gabbr1: Ser868 [SIGNOR; PMID 20643921]; Ser898 [SIGNOR; PMID 20643921]; Ser898 [PhosphoSite, SIGNOR; PMID 20643921]
Gabrb1: Ser409 [KEA, PhosphoSite; PMID 8027073]; Ser434 [KEA, PhosphoSite; PMID 8027073]
Gabrg2: Ser381 [PhosphoSite]
Gfap: Ser12 [HPRD, KEA, PhosphoSite, SIGNOR, phosphoELM; PMID 12177195, 12686604, 2114109, 2155236, 7822264, 9099667]; Ser15 [HPRD, KEA, PhosphoSite, SIGNOR, phosphoELM; PMID 12177195, 12686604, 2114109, 2155236, 7822264, 9099667]; Ser16 [SIGNOR; PMID 7822264]; Ser36 [SIGNOR; PMID 7822264]; Ser36 [HPRD, KEA, PhosphoSite, SIGNOR, phosphoELM; PMID 12177195, 12686604, 2114109, 2155236, 7822264, 9099667]; Ser38 [HPRD, KEA, PhosphoSite, SIGNOR, phosphoELM; PMID 12177195, 12686604, 2114109, 2155236, 7822264, 9099667]; Ser391 [SIGNOR; PMID 7822264]; Ser391 [SIGNOR; PMID 7822264]
Gfpt1: Ser243 [SIGNOR; PMID 17941647]; Ser243 [HPRD, PhosphoSite, SIGNOR, phosphoELM; PMID 17941647]
Glo1: Thr107 [PhosphoSite, SIGNOR; PMID 32966793]
Gria1: Ser567 [PhosphoSite]; Ser579 [PhosphoSite]; Ser849 [PhosphoSite]; Ser849 [KEA, PhosphoSite; PMID 12609872, 8663994, 9407043]
Gria4: Ser862 [SIGNOR; PMID 12536214]; Ser862 [SIGNOR; PMID 12536214]
Grik5: Ser859 [PhosphoSite]; Ser892 [PhosphoSite]; Thr976 [PhosphoSite]
Grin2a: Ser1291 [HPRD, KEA; PMID 12147342]; Ser1459 [PhosphoSite]
Grin2b: Ser1303 [PhosphoSite, SIGNOR; PMID 8940188]; Ser1303 [HPRD, KEA, PhosphoSite, SIGNOR, phosphoELM; PMID 11306676, 12147342, 8940188]
Grm1: Thr871 [PhosphoSite]
Hdac5: Ser83 [PhosphoSite]; Ser322 [PhosphoSite]
Homer1: Ser117 [PhosphoSite]
Homer3: Ser120 [SIGNOR; PMID 18480293]; Ser158 [SIGNOR; PMID 18480293]
Hrh1: Thr140 [SIGNOR; PMID 15107581]; Ser397 [SIGNOR; PMID 15107581]
Hsf1: Ser230 [HPRD, KEA, PhosphoSite, SIGNOR, phosphoELM; PMID 11447121, 15302935]
Itgb1: Thr789 [PhosphoSite]; Thr790 [PhosphoSite]
Itpka: Thr309 [SIGNOR; PMID 9155020]; Thr309 [SIGNOR; PMID 9155020]
Kalrn: Thr77 [PhosphoSite]
Kcnd2: Ser438 [KEA; PMID 15071113]
Kcnd3: Ser569 [PhosphoSite]
Kcnj11: Thr180 [PhosphoSite]; Thr224 [PhosphoSite]
Kif3a: Ser690 [HPRD, PhosphoSite, phosphoELM]
Krt8: Ser432 [KEA; PMID 11788583, 9054461, 9524113, 97207326]
Lipe: Ser865 [SIGNOR; PMID 9636039]; Ser865 [SIGNOR; PMID 9636039]
Lrrc7: Ser826 [PhosphoSite]; Thr827 [PhosphoSite]
Mapt: Thr542 [SIGNOR; PMID 10090741]; Thr542 [SIGNOR; PMID 10090741]; Ser546 [SIGNOR; PMID 10090741]; Ser546 [SIGNOR; PMID 10090741]; Ser573 [SIGNOR; PMID 10090741]; Ser573 [HPRD, KEA, PhosphoSite, SIGNOR; PMID 10090741, 12387894, 7706316, 8999860, 9735171, 9771888, 9832145]; Ser667 [HPRD, KEA; PMID 10737616, 12387894, 12435421, 7706316, 9771888, 9832145]; Ser727 [PhosphoSite]
Mecp2: Ser421 [PhosphoSite]
Mybpc3: Ser279 [PhosphoSite]; Ser288 [PhosphoSite]; Ser307 [PhosphoSite]; Ser312 [PhosphoSite]
Myh9: Thr1940 [PhosphoSite]
Myo5a: Ser1625 [PhosphoSite]
NP+001102772: Ser99 [HPRD, KEA, PhosphoSite, SIGNOR, phosphoELM; PMID 10318869, 10753652, 8413226, 12171911]
Nefl: Ser58 [PhosphoSite]
Neurod1: Ser336 [PhosphoSite]
Nos1: Ser847 [HPRD, KEA, SIGNOR, phosphoELM; PMID 10400690, 10874031, 12630910, 1375933]; Ser847 [PhosphoSite, SIGNOR; PMID 10400690]
Nr1i2: Thr291 [PhosphoSite]
Numbl: Ser305 [PhosphoSite]
Oprm1: Ser261 [PhosphoSite]; Ser266 [PhosphoSite, SIGNOR; PMID 10908300]; Ser266 [PhosphoSite, SIGNOR; PMID 10908300]; Ser268 [SIGNOR; PMID 10908300]; Thr370 [SIGNOR; PMID 10908300]; Thr370 [SIGNOR; PMID 10908300]
Pdc: Ser6 [PhosphoSite]; Ser36 [PhosphoSite]; Ser54 [PhosphoSite, SIGNOR; PMID 11331285]; Ser54 [HPRD, KEA, SIGNOR; PMID 11331285]; Ser73 [PhosphoSite, SIGNOR; PMID 11331285]; Ser73 [HPRD, KEA, SIGNOR; PMID 11331285, 2394752]; Ser106 [PhosphoSite]
Pea15: Ser116 [SIGNOR; PMID 15916534]; Ser116 [KEA, PhosphoSite, SIGNOR; PMID 12808093, 9721757, 15916534]
Pex5l: Ser237 [PhosphoSite]
Pla2g4a: Ser515 [HPRD, KEA, PhosphoSite, phosphoELM; PMID 11479288]
Plcb3: Ser535 [HPRD, KEA, PhosphoSite, phosphoELM; PMID 11325525, 15302935, 16126727]
Pln: Ser16 [KEA, PhosphoSite; PMID 10988285, 2544595]; Thr17 [HPRD, KEA, PhosphoSite, phosphoELM; PMID 10988285, 12692124, 2544595]
Ppp1r14a: Thr38 [KEA; PMID 11287002, 12030846, 12563012, 12604330, 15003508, 15184667, 15665049]; Ser130 [HPRD, KEA, PhosphoSite, phosphoELM; PMID 12604330]
Ppp1r9b: Ser99 [PhosphoSite]; Ser100 [PhosphoSite]
Psmc5: Ser120 [PhosphoSite]
Ptk2: Ser843 [SIGNOR; PMID 15845548]; Ser843 [PhosphoSite, SIGNOR; PMID 15845548]
Ptpra: Ser183 [PhosphoSite]
Pttg1: Thr68 [PhosphoSite, SIGNOR; PMID 24781523]
Qdpr: Ser223 [KEA; PMID 8137944]
Rims1: Ser310 [SIGNOR; PMID 12871946]
Ryr2: Ser2798 [HPRD, KEA, PhosphoSite, phosphoELM; PMID 10830164, 14514795, 14715536, 15790957, 17643448]; Ser2804 [PhosphoSite, phosphoELM]; Ser2810 [HPRD, KEA, PhosphoSite, phosphoELM; PMID 10830164, 14514795, 14715536, 15790957, 17643448]; Ser2814 [PhosphoSite, phosphoELM]
Scn5a: Ser484 [PhosphoSite]; Ser485 [PhosphoSite]; Ser517 [SIGNOR; PMID 33410863]; Ser529 [PhosphoSite]; Thr595 [SIGNOR; PMID 33410863]
Scn8a: Ser541 [PhosphoSite]; Ser561 [PhosphoSite, SIGNOR; PMID 32611770]; Ser641 [PhosphoSite, SIGNOR; PMID 32611770]; Thr642 [PhosphoSite, SIGNOR; PMID 32611770]
Shank1: Ser783 [PhosphoSite]
Shank3: Ser685 [PhosphoSite]; Ser694 [PhosphoSite]; Ser781 [PhosphoSite]; Ser1511 [PhosphoSite]
Slc6a4: Ser13 [PhosphoSite]
Sln: Thr5 [PhosphoSite, SIGNOR; PMID 23455424]
Smad2: Ser110 [SIGNOR; PMID 11027280]; Ser110 [HPRD, KEA, NCI-PID, PhosphoSite, SIGNOR; PMID 11027280]; Ser240 [SIGNOR; PMID 11027280]; Ser240 [HPRD, KEA, NCI-PID, PhosphoSite, SIGNOR; PMID 11027280]; Ser260 [SIGNOR; PMID 11027280]; Ser260 [HPRD, KEA, NCI-PID, PhosphoSite, SIGNOR; PMID 11027280]
Snca: Ser129 [HPRD, PhosphoSite, phosphoELM]
Spr: Ser214 [HPRD, PhosphoSite, phosphoELM]
Stmn1: Ser16 [PhosphoSite, SIGNOR; PMID 16982419, 9686569]; Ser16 [PhosphoSite, SIGNOR; PMID 16982419, 9686569]
Stx3: Thr14 [PhosphoSite]
Syn1: Ser566 [PhosphoSite]; Ser603 [PhosphoSite]; Ser603 [PhosphoSite]
Syngap1: Ser765 [PhosphoSite]; Ser766 [PhosphoSite]; Ser780 [PhosphoSite]; Ser1073 [PhosphoSite]; Ser1114 [PhosphoSite]; Ser1118 [PhosphoSite]; Ser1121 [PhosphoSite]; Ser1138 [PhosphoSite]
Syt1: Thr112 [PhosphoSite]
Th: Ser19 [HPRD, KEA, PhosphoSite, SIGNOR, phosphoELM; PMID 11359875, 1680128, 17570479, 6150037, 7901013]; Ser19 [PhosphoSite, SIGNOR; PMID 1680128]; Ser31 [PhosphoSite]; Ser40 [HPRD, KEA, PhosphoSite, phosphoELM; PMID 11502746, 12421349, 1347949, 1680128]; Ser40 [PhosphoSite]
Vamp2: Ser61 [PhosphoSite]
Vim: Ser39 [PhosphoSite]; Ser83 [HPRD, KEA, PhosphoSite, phosphoELM; PMID 10852918, 12761892, 15345747, 16140754, 9794428]
XP+001072073: Ser2246 [PhosphoSite]
Ywhab: Ser60 [PhosphoSite]; Ser64 [KEA; PMID 12619878]; Ser65 [PhosphoSite]

Enzyme: Camk2a